L-valine biosynthesis in Oceanispirochaeta crateris

Class: Amino-acid biosynthesis. Proteins placed by automatic annotation (unreviewed entries).

Sub-pathway: L-valine from pyruvate
Step 1 of 4: acetolactate synthase (EC 2.2.1.6). Genes: ilvN (EXM22_03780, A0A5C1QJH7), ilvB (EXM22_07390, A0A5C1QJQ5), ilvN (EXM22_07385, A0A5C1QLI1)
  2 pyruvate + H(+) = (2S)-2-acetolactate + CO2 [RHEA:25249]
Step 2 of 4: ketol-acid reductoisomerase (NADP(+)) (EC 1.1.1.86); ketol-acid reductoisomerase [NAD(P)(+)] (EC 1.1.1.383). Genes: ilvC (EXM22_15235, A0A5C1QV19)
  (2R)-2,3-dihydroxy-3-methylbutanoate + NADP(+) = (2S)-2-acetolactate + NADPH + H(+) [RHEA:22068]
  (2R,3R)-2,3-dihydroxy-3-methylpentanoate + NADP(+) = (S)-2-ethyl-2-hydroxy-3-oxobutanoate + NADPH + H(+) [RHEA:13493]
Step 3 of 4: dihydroxy-acid dehydratase (EC 4.2.1.9). Genes: ilvD (EXM22_10525, A0A5C1QPA5)
  (2R)-2,3-dihydroxy-3-methylbutanoate = 3-methyl-2-oxobutanoate + H2O [RHEA:24809]
  (2R,3R)-2,3-dihydroxy-3-methylpentanoate = (S)-3-methyl-2-oxopentanoate + H2O [RHEA:27694]
